Organism: Thermosediminibacter oceani DSM 16646. Proteins placed by automatic annotation (unreviewed entries).

Sub-pathway: ppGpp from GTP
Step 1 of 2: GTP diphosphokinase (EC 2.7.6.5). Genes: Toce_1364 (D9RXP5)
  GTP + ATP = guanosine 3'-diphosphate 5'-triphosphate + AMP [RHEA:22088]

Pathway: ppGpp biosynthesis (purine metabolism) in Thermosediminibacter oceani DSM 16646.
